A KEGG organism pathway
Organism: Oenococcus alcoholitolerans (Prokaryotes > Bacteria > Bacilli > Oenococcus)
Derived from the reference map by orthology, which does not show that the pathway is active here.
Only part of this genome's gene assignments is listed here.

Genes:
  ptsP (ACKP2L_02910): phosphoenolpyruvate-protein phosphotransferase (PTS system enzyme I) [K08483; EC 2.7.3.9]

This pathway is Phosphotransferase system (PTS) - Oenococcus alcoholitolerans.
KEGG pathway oao02060
Class: Environmental Information Processing > Membrane transport
